# Cationic antimicrobial peptide (CAMP) resistance - Candidatus Desulforudis audaxviator
KEGG pathway dau01503
Organism: Candidatus Desulforudis audaxviator (Prokaryotes > Bacteria > Clostridia > Desulforudis)
Projected from a reference pathway through KEGG orthologs, so not all of it need apply to this organism.
Class: Human Diseases > Drug resistance: antimicrobial

[Interactions and regulation (reference wiring, genes placed by orthology)]
  Daud_2100 [acrA] binds Daud_2099 [acrB].

[Genes]
  Daud_0332: N-acetylmuramoyl-L-alanine amidase [K01448; EC 3.5.1.28]
  Daud_1509: N-acetylmuramoyl-L-alanine amidase [K01448; EC 3.5.1.28]
  Daud_1869: cell wall hydrolase/autolysin [K01448; EC 3.5.1.28]
  Daud_1880: peptidase S1 and S6, chymotrypsin/Hap [K04771; EC 3.4.21.107]
  Daud_2100: efflux transporter, RND family, MFP subunit [K03585]
  Daud_2099: acriflavin resistance protein [K18138]
